A KEGG organism pathway
Organism: Shewanella sp. FDAARGOS_354 (Prokaryotes > Bacteria > other Gammaproteobacteria > Shewanella)
Genes are placed on KEGG's reference pathway by orthology. The organism may not use every step.

Genes
- CEQ32_09310: RNA pyrophosphohydrolase [K08311; EC 3.6.1.-]
- CEQ32_02515: ribonuclease E [K08300; EC 3.1.26.12]
- CEQ32_14065: ATP-dependent RNA helicase RhlB [K03732; EC 5.6.2.7]
- CEQ32_21870: phosphopyruvate hydratase [K01689; EC 4.2.1.11]
- pnp (CEQ32_10500): polyribonucleotide nucleotidyltransferase [K00962; EC 2.7.7.8]
- CEQ32_20515: ATP-dependent RNA helicase [K11927; EC 5.6.2.7]
- CEQ32_08635: RNA helicase [K11927; EC 5.6.2.7]
- CEQ32_01185: ATP-dependent helicase [K11927; EC 5.6.2.7]
- CEQ32_09040: RNA helicase [K11927; EC 5.6.2.7]
- CEQ32_03925: DEAD/DEAH box helicase [K11927; EC 5.6.2.7]
- CEQ32_10905: ATP-dependent helicase [K11927; EC 5.6.2.7]
- CEQ32_22150: DEAD/DEAH box helicase [K11927; EC 5.6.2.7]
- CEQ32_19910: ribonuclease R [K12573; EC 3.1.13.1]
- CEQ32_19495: ATP-dependent RNA helicase [K05592; EC 5.6.2.7]
- CEQ32_04730: RecQ family ATP-dependent DNA helicase [K03654; EC 5.6.2.4]
- recQ (CEQ32_18565): DNA helicase RecQ [K03654; EC 5.6.2.4]
- rho (CEQ32_14075): transcription termination factor Rho [K03628]
- CEQ32_10930: molecular chaperone DnaK [K04043]
- groL (CEQ32_12850): molecular chaperone GroEL [K04077; EC 5.6.1.7]
- CEQ32_13090: RNA-binding protein Hfq [K03666]
- ppk1 (CEQ32_03295): polyphosphate kinase 1 [K00937; EC 2.7.4.1]
- CEQ32_12110: polynucleotide adenylyltransferase PcnB [K00970; EC 2.7.7.19]

Name of this pathway: RNA degradation - Shewanella sp. FDAARGOS_354
KEGG pathway shf03018
Class: Genetic Information Processing > Folding, sorting and degradation

The correct processing, quality control and turnover of cellular RNA molecules are critical to many aspects in the expression of genetic information. In eukaryotes, two major pathways of mRNA decay exist and both pathways are initiated by poly(A) shortening of the mRNA. In the 5' to 3' pathway, this is followed by decapping which then permits the 5' to 3' exonucleolytic degradation of transcripts. In the 3' to 5' pathway, the exosome, a large multisubunit complex, plays a key role. The exosome exists in archaeal cells, too. In bacteria, endoribonuclease E, a key enzyme involved in RNA decay and processing, organizes a protein complex called degradosome. RNase E or R interacts with the phosphate-dependent exoribonuclease polynucleotide phosphorylase, DEAD-box helicases, and additional factors in the RNA-degrading complex.
